A KEGG organism pathway
Organism: Vermiphilus pyriformis (Prokaryotes > Bacteria > Bacteria incertae sedis > Vermiphilus)
Derived from the reference map by orthology, which does not show that the pathway is active here.

Reactions:
L-Tyrosine => L-Tyrosyl-tRNA(Tyr). ATP + L-Tyrosine + tRNA(Tyr) <=> AMP + Diphosphate + L-Tyrosyl-tRNA(Tyr) (R02918, EC 6.1.1.1). Catalysed by tyrosyl-tRNA synthetase: KG892_03405.
L-Alanine => L-Alanyl-tRNA. ATP + L-Alanine + tRNA(Ala) <=> AMP + Diphosphate + L-Alanyl-tRNA (R03038, EC 6.1.1.7). Catalysed by alanyl-tRNA synthetase: alaS (KG892_02445).
L-Arginine => L-Arginyl-tRNA(Arg). ATP + L-Arginine + tRNA(Arg) <=> AMP + Diphosphate + L-Arginyl-tRNA(Arg) (R03646, EC 6.1.1.19). Catalysed by arginyl-tRNA synthetase: KG892_01230.
L-Asparaginyl-tRNA(Asn) => L-Aspartyl-tRNA(Asn). L-Asparaginyl-tRNA(Asn) + L-Glutamate + Orthophosphate + ADP <=> L-Aspartyl-tRNA(Asn) + L-Glutamine + ATP + H2O (R04212, EC 6.3.5.6). Catalysed by aspartyl-tRNA(Asn)/glutamyl-tRNA(Gln) amidotransferase subunit A: gatA (KG892_00095); aspartyl-tRNA(Asn)/glutamyl-tRNA(Gln) amidotransferase subunit C: gatC (KG892_00090).
L-Cysteine => L-Cysteinyl-tRNA(Cys). ATP + L-Cysteine + tRNA(Cys) <=> AMP + Diphosphate + L-Cysteinyl-tRNA(Cys) (R03650, EC 6.1.1.16). Catalysed by cysteinyl-tRNA synthetase: cysS (KG892_04515).
L-Glutamate => L-Glutamyl-tRNA(Gln). ATP + L-Glutamate + tRNA(Gln) <=> AMP + Diphosphate + L-Glutamyl-tRNA(Gln) (R03651, EC 6.1.1.24). Catalysed by nondiscriminating glutamyl-tRNA synthetase: gltX (KG892_01905).
Glutaminyl-tRNA => L-Glutamyl-tRNA(Gln). Glutaminyl-tRNA + L-Glutamate + Orthophosphate + ADP <=> L-Glutamyl-tRNA(Gln) + L-Glutamine + ATP + H2O (R03905, EC 6.3.5.7). Catalysed by aspartyl-tRNA(Asn)/glutamyl-tRNA(Gln) amidotransferase subunit A: gatA; aspartyl-tRNA(Asn)/glutamyl-tRNA(Gln) amidotransferase subunit C: gatC.
Glycine => Glycyl-tRNA(Gly). ATP + Glycine + tRNA(Gly) <=> AMP + Diphosphate + Glycyl-tRNA(Gly) (R03654, EC 6.1.1.14). Catalysed by glycyl-tRNA synthetase: KG892_00510.
L-Histidine => L-Histidyl-tRNA(His). ATP + L-Histidine + tRNA(His) <=> AMP + Diphosphate + L-Histidyl-tRNA(His) (R03655, EC 6.1.1.21). Catalysed by histidyl-tRNA synthetase: KG892_03535.
L-Isoleucine => L-Isoleucyl-tRNA(Ile). ATP + L-Isoleucine + tRNA(Ile) <=> AMP + Diphosphate + L-Isoleucyl-tRNA(Ile) (R03656, EC 6.1.1.5). Catalysed by isoleucyl-tRNA synthetase: ileS (KG892_00710).
L-Leucine => L-Leucyl-tRNA. ATP + L-Leucine + tRNA(Leu) <=> AMP + Diphosphate + L-Leucyl-tRNA (R03657, EC 6.1.1.4). Catalysed by leucyl-tRNA synthetase: leuS (KG892_04160).
L-Lysine => L-Lysyl-tRNA. ATP + L-Lysine + tRNA(Lys) <=> AMP + Diphosphate + L-Lysyl-tRNA (R03658, EC 6.1.1.6). Catalysed by lysyl-tRNA synthetase, class II: lysS (KG892_01455).
L-Methionine => L-Methionyl-tRNA. ATP + L-Methionine + tRNA(Met) <=> AMP + Diphosphate + L-Methionyl-tRNA (R03659, EC 6.1.1.10). Catalysed by methionyl-tRNA synthetase: metG (KG892_01845).
L-Phenylalanine => L-Phenylalanyl-tRNA(Phe). ATP + L-Phenylalanine + tRNA(Phe) <=> AMP + Diphosphate + L-Phenylalanyl-tRNA(Phe) (R03660, EC 6.1.1.20). Catalysed by phenylalanyl-tRNA synthetase alpha chain: pheS (KG892_00330); phenylalanyl-tRNA synthetase beta chain: KG892_02215.
L-Proline => L-Prolyl-tRNA(Pro). ATP + L-Proline + tRNA(Pro) <=> AMP + Diphosphate + L-Prolyl-tRNA(Pro) (R03661, EC 6.1.1.15). Catalysed by prolyl-tRNA synthetase: proS (KG892_00770).
L-Serine => L-Seryl-tRNA(Ser). ATP + L-Serine + tRNA(Ser) <=> AMP + Diphosphate + L-Seryl-tRNA(Ser) (R03662, EC 6.1.1.11). Catalysed by seryl-tRNA synthetase: serS (KG892_00020).
L-Threonine => L-Threonyl-tRNA(Thr). ATP + L-Threonine + tRNA(Thr) <=> AMP + Diphosphate + L-Threonyl-tRNA(Thr) (R03663, EC 6.1.1.3). Catalysed by threonyl-tRNA synthetase: thrS (KG892_01155).
L-Tryptophan => L-Tryptophanyl-tRNA(Trp). ATP + L-Tryptophan + tRNA(Trp) <=> AMP + Diphosphate + L-Tryptophanyl-tRNA(Trp) (R03664, EC 6.1.1.2). Catalysed by tryptophanyl-tRNA synthetase: trpS (KG892_04985).
L-Valine => L-Valyl-tRNA(Val). ATP + L-Valine + tRNA(Val) <=> AMP + Diphosphate + L-Valyl-tRNA(Val) (R03665, EC 6.1.1.9). Catalysed by valyl-tRNA synthetase: KG892_03320.
L-Aspartate => L-Aspartyl-tRNA(Asp). tRNA(Asp) + L-Aspartate + ATP <=> L-Aspartyl-tRNA(Asp) + Diphosphate + AMP (R05577, EC 6.1.1.12). Catalysed by aspartyl-tRNA synthetase: aspS (KG892_03010).
L-Glutamate => L-Glutamyl-tRNA(Glu). tRNA(Glu) + L-Glutamate + ATP <=> L-Glutamyl-tRNA(Glu) + Diphosphate + AMP (R05578, EC 6.1.1.17, 6.1.1.24). Catalysed by glutamyl-tRNA synthetase: gltX (KG892_01330); nondiscriminating glutamyl-tRNA synthetase: gltX.
L-Serine => L-Seryl-tRNA(Sec). ATP + L-Serine + tRNA(Sec) <=> AMP + Diphosphate + L-Seryl-tRNA(Sec) (R08218, EC 6.1.1.11). Catalysed by seryl-tRNA synthetase: serS.

Other genes on the map:
KG892_01025: tRNA-Ala [K14218]
KG892_04725: tRNA-Ala [K14218]
KG892_00535: tRNA-Arg [K14219]
KG892_00585: tRNA-Arg [K14219]
KG892_04365: tRNA-Arg [K14219]
KG892_04570: tRNA-Arg [K14219]
KG892_00125: tRNA-Asn [K14220]
KG892_00130: tRNA-Asp [K14221]
KG892_01800: tRNA-Cys [K14222]
KG892_01385: tRNA-Gln [K14223]
KG892_03620: tRNA-Glu [K14224]
KG892_03265: tRNA-Gly [K14225]
KG892_04875: tRNA-Gly [K14225]
KG892_00425: tRNA-His [K14226]
KG892_04720: tRNA-Ile [K14227]
KG892_00040: tRNA-Leu [K14228]
KG892_01195: tRNA-Leu [K14228]
KG892_01795: tRNA-Leu [K14228]
KG892_04545: tRNA-Leu [K14228]
KG892_04665: tRNA-Leu [K14228]
KG892_01200: tRNA-Lys [K14229]
KG892_03615: tRNA-Lys [K14229]
KG892_00050: tRNA-Met [K14230]
KG892_02765: tRNA-Met [K14230]
KG892_05510: tRNA-Ile [K14230]
KG892_00345: tRNA-Phe [K14231]
KG892_00415: tRNA-Pro [K14232]
KG892_00990: tRNA-Ser [K14233]
KG892_02160: tRNA-Ser [K14233]
KG892_04565: tRNA-Ser [K14233]
KG892_04590: tRNA-Ser [K14233]
KG892_01515: tRNA-Thr [K14234]
KG892_04880: tRNA-Thr [K14234]
KG892_04885: tRNA-Thr [K14234]
KG892_04895: tRNA-Trp [K14235]
KG892_04870: tRNA-Tyr [K14236]
KG892_00120: tRNA-Val [K14237]
KG892_04940: tRNA-Val [K14237]

The pathway described above: Aminoacyl-tRNA biosynthesis - Vermiphilus pyriformis
KEGG pathway vpm00970
Class: Genetic Information Processing > Translation
